Organism: Rattus norvegicus (translated from human by orthology)

Regulation collected from pathway and interaction resources:
1. Phosphorylation at Ser1867 by Cdk2 [HPRD, PhosphoSite]; Mtor [HPRD, PhosphoSite]
2. Phosphorylation at Ser1869 by Mtor [HPRD, PhosphoSite, phosphoELM]
3. Phosphorylation at Ser2156 by Cdk2 [HPRD, PhosphoSite]

Target: Ankrd17
Identifier: D4A0B4